# Chromatin organisation > DNA methylation > RNA-independent DNA methylation

Organism: Malus domestica
Source: MapMan bin assignment (PLAZA 5.0)

Chromatin organisation > DNA methylation > RNA-independent DNA methylation > chromatin remodeling factor (DDM1) (2):
MD15G1264100 MD02G1149400

Chromatin organisation > DNA methylation > RNA-independent DNA methylation > DNA methyltransferase (MET) (2):
MD02G1115100 MD15G1231100

Chromatin organisation > DNA methylation > RNA-independent DNA methylation > regulatory cofactor (ORTH/VIM) (1):
- MD14G1146900

Chromatin organisation > DNA methylation > RNA-independent DNA methylation > DNA chromomethylase (CMT) (3):
MD03G1011100, MD06G1022700, MD11G1012800

Chromatin organisation > DNA methylation > RNA-independent DNA methylation > ASI1-AIPP1-EDM2 chromatin silencing regulator complex (7):
- MD15G1099300
- MD09G1219000
- MD03G1191000
- MD11G1207800
- MD16G1210800
- MD11G1208000
- MD13G1208600

Chromatin organisation > DNA methylation > RNA-independent DNA methylation > BRAT1-BRP1 anti-silencing regulator complex (2):
MD11G1256000, MD04G1007800

Identifier: 12.5.2
Parent bin: Chromatin organisation > DNA methylation
Child terms with annotated genes: Chromatin organisation > DNA methylation > RNA-independent DNA methylation > chromatin remodeling factor (DDM1) (2); Chromatin organisation > DNA methylation > RNA-independent DNA methylation > DNA methyltransferase (MET) (2); Chromatin organisation > DNA methylation > RNA-independent DNA methylation > regulatory cofactor (ORTH/VIM) (1); Chromatin organisation > DNA methylation > RNA-independent DNA methylation > DNA chromomethylase (CMT) (3); Chromatin organisation > DNA methylation > RNA-independent DNA methylation > ASI1-AIPP1-EDM2 chromatin silencing regulator complex (7); Chromatin organisation > DNA methylation > RNA-independent DNA methylation > BRAT1-BRP1 anti-silencing regulator complex (2)
